Phagosome - Sinocyclocheilus rhinocerous
KEGG pathway srx04145
Organism: Sinocyclocheilus rhinocerous (Eukaryotes > Animals > Fishes > Cypriniformes)
Projected from a reference pathway through KEGG orthologs, so not all of it need apply to this organism.
Class: Cellular Processes > Transport and catabolism

[Interactions and regulation (reference wiring, genes placed by orthology)]
The complex of 107749303 [EEA1] + rab5aa group (rab5aa, rab5b, 107707637 [RAB5A], 107716989 [RAB5A], 107739563 [RAB5A], 107738511 [RAB5B], 107729178 [RAB5C], 107755567 [RAB5C]) binds pik3c3/107749819 [PIK3C3].
The complex of dync2h1 group (dync2h1, dync1i1a, dync1i2a, dync1li2, 107732031 [DYNC1H], 107709079 [DYNC1I], 107714767 [DYNC1I], 107723579 [DYNC1I], 107742966 [DYNC1I], 107746612 [DYNC1I], 107706262 [DYNC1LI], 107710339 [DYNC1LI], 107725024 [DYNC1LI]) + 107710836 [RAB7A] group (107710836 [RAB7A], 107727792 [RAB7A], 107728368 [RAB7A], 107741675 [RAB7A], 107749471 [RAB7A], 107753337 [RAB7A], 107753785 [RAB7A], 107758645 [RAB7A]) + 107756964 [RILP] binds the complex of 107706804 [TUBA] group (107706804 [TUBA], 107706828 [TUBA], 107707017 [TUBA], 107707018 [TUBA], 107711852 [TUBA], 107714908 [TUBA], 107715008 [TUBA], 107715010 [TUBA], 107716782 [TUBA], 107716784 [TUBA], 107721602 [TUBA], 107728065 [TUBA], 107730881 [TUBA], 107730893 [TUBA], 107737359 [TUBA], 107750052 [TUBA], 107750365 [TUBA], 107751447 [TUBA], 107752109 [TUBA]) + tubb2 group (tubb2, tubb6, tubb4ba, 107708052 [TUBB], 107708604 [TUBB], 107710469 [TUBB], 107711200 [TUBB], 107714572 [TUBB], 107717448 [TUBB], 107721089 [TUBB], 107723398 [TUBB], 107729746 [TUBB], 107735105 [TUBB], 107740928 [TUBB], 107749250 [TUBB], 107758509 [TUBB]).
107706804 [TUBA] group binds tubb2 group.

[Genes]
pik3c3 (107741463): phosphatidylinositol 3-kinase catalytic subunit type 3 isoform X1 [K00914; EC 2.7.1.137]
107749819: phosphatidylinositol 3-kinase catalytic subunit type 3 [K00914; EC 2.7.1.137]
107719798: 1-phosphatidylinositol 3-phosphate 5-kinase-like isoform X1 [K00921; EC 2.7.1.150]
107731754: 1-phosphatidylinositol 3-phosphate 5-kinase-like isoform X1 [K00921; EC 2.7.1.150]
107708832: phosphatidylinositol 4,5-bisphosphate 3-kinase catalytic subunit delta isoform-like isoform X1 [K00922; EC 2.7.1.153]
pik3ca (107718208): phosphatidylinositol 4,5-bisphosphate 3-kinase catalytic subunit alpha isoform [K00922; EC 2.7.1.153]
107718809: phosphatidylinositol 4,5-bisphosphate 3-kinase catalytic subunit delta isoform-like [K00922; EC 2.7.1.153]
107719529: phosphatidylinositol 4,5-bisphosphate 3-kinase catalytic subunit alpha isoform-like [K00922; EC 2.7.1.153]
107726123: phosphatidylinositol 4,5-bisphosphate 3-kinase catalytic subunit beta isoform-like [K00922; EC 2.7.1.153]
107747314: phosphatidylinositol 4,5-bisphosphate 3-kinase catalytic subunit beta isoform-like isoform X1 [K00922; EC 2.7.1.153]
107720730: intestinal-type alkaline phosphatase-like [K01077; EC 3.1.3.1]
107727752: alkaline phosphatase-like [K01077; EC 3.1.3.1]
alpi.2 (107732652): alkaline phosphatase, tissue-nonspecific isozyme-like [K01077; EC 3.1.3.1]
alpi.1 (107732682): intestinal-type alkaline phosphatase-like [K01077; EC 3.1.3.1]
alp3 (107733389): alkaline phosphatase, tissue-nonspecific isozyme-like [K01077; EC 3.1.3.1]
alpl (107749423): alkaline phosphatase-like [K01077; EC 3.1.3.1]
ctsbb (107728112): cathepsin B-like [K01363; EC 3.4.22.1]
ctsba (107733172): cathepsin B-like [K01363; EC 3.4.22.1]
107752788: cathepsin B-like [K01363; EC 3.4.22.1]
ctsl.1 (107711979): cathepsin L1-like [K01365; EC 3.4.22.15]
107715055: cathepsin L1-like [K01365; EC 3.4.22.15]
107721767: uncharacterized protein LOC107721767 [K01365; EC 3.4.22.15]
107726378: cathepsin L1-like [K01365; EC 3.4.22.15]
107727441: cathepsin L1-like [K01365; EC 3.4.22.15]
107727449: cathepsin L1-like [K01365; EC 3.4.22.15]
cts12 (107731531): cathepsin L2-like [K01365; EC 3.4.22.15]
107744447: cathepsin L1-like isoform X1 [K01365; EC 3.4.22.15]
107755730: cathepsin L1-like [K01365; EC 3.4.22.15]
ctss1 (107714774): cathepsin L1-like [K01368; EC 3.4.22.27]
107741752: cathepsin S-like [K01368; EC 3.4.22.27]
107741753: cathepsin S-like isoform X1 [K01368; EC 3.4.22.27]
107741774: cathepsin S-like [K01368; EC 3.4.22.27]
107717769: cathepsin K-like [K01371; EC 3.4.22.38]
107741754: cathepsin K-like [K01371; EC 3.4.22.38]
107723590: cathepsin D-like [K01379; EC 3.4.23.5]
107730483: cathepsin D isoform X1 [K01379; EC 3.4.23.5]
107740314: cathepsin D-like [K01379; EC 3.4.23.5]
napsa (107748792): cathepsin D-like [K01379; EC 3.4.23.5]
mmp9 (107712005): matrix metalloproteinase-9 [K01403; EC 3.4.24.35]
107731127: matrix metalloproteinase-9-like [K01403; EC 3.4.24.35]
107712872: dynamin-2-like [K01528; EC 3.6.5.5]
dnm3b (107722318): dynamin-3-like isoform X1 [K01528; EC 3.6.5.5]
107731583: dynamin-3-like [K01528; EC 3.6.5.5]
107733804: dynamin-3-like [K01528; EC 3.6.5.5]
107740231: dynamin-1-like [K01528; EC 3.6.5.5]
dnm1b (107740810): dynamin-1 isoform X1 [K01528; EC 3.6.5.5]
dnm1a (107743067): dynamin-1-like isoform X1 [K01528; EC 3.6.5.5]
107749684: dynamin-1-like [K01528; EC 3.6.5.5]
107732543: V-type H+-transporting ATPase subunit H [K02144]
atp6v1h (107746916): V-type proton ATPase subunit H [K02144]
107716398: V-type proton ATPase catalytic subunit A-like [K02145; EC 7.1.2.2]
107726357: V-type proton ATPase catalytic subunit A [K02145; EC 7.1.2.2]
107733010: V-type proton ATPase catalytic subunit A-like [K02145; EC 7.1.2.2]
107744449: V-type proton ATPase catalytic subunit A-like [K02145; EC 7.1.2.2]
atp6v0d1 (107740464): V-type proton ATPase subunit d 1 [K02146]
107717111: V-type proton ATPase subunit B, brain isoform-like isoform X1 [K02147]
atp6v1b2b (107720695): V-type proton ATPase subunit B, brain isoform [K02147]
107733543: V-type proton ATPase subunit B, brain isoform-like [K02147]
107710139: V-type H+-transporting ATPase subunit C [K02148]
107724292: V-type H+-transporting ATPase subunit C [K02148]
107724997: V-type H+-transporting ATPase subunit C [K02148]
atp6v1c1a (107729816): V-type H+-transporting ATPase subunit C [K02148]
atp6v1c2 (107753364): V-type H+-transporting ATPase subunit C [K02148]
107758708: V-type H+-transporting ATPase subunit C [K02148]
107726702: V-type H+-transporting ATPase subunit D [K02149]
107732495: V-type H+-transporting ATPase subunit D [K02149]
107707480: V-type H+-transporting ATPase subunit E [K02150]
107711482: V-type H+-transporting ATPase subunit E [K02150]
107725938: V-type H+-transporting ATPase subunit E [K02150]
107732807: V-type H+-transporting ATPase subunit E [K02150]
107732990: V-type H+-transporting ATPase subunit F [K02151]
atp6v1f (107738812): V-type H+-transporting ATPase subunit F [K02151]
107709788: V-type H+-transporting ATPase subunit G [K02152]
atp6v1g1 (107721634): V-type H+-transporting ATPase subunit G [K02152]
107706116: V-type H+-transporting ATPase subunit e [K02153]
107748493: V-type H+-transporting ATPase subunit e [K02153]
107710948: V-type proton ATPase 116 kDa subunit a-like [K02154]
107713355: V-type proton ATPase 116 kDa subunit a-like isoform X1 [K02154]
107726380: V-type proton ATPase 116 kDa subunit a-like [K02154]
atp6v0a1a (107731011): V-type proton ATPase 116 kDa subunit a-like isoform X1 [K02154]
107731789: V-type proton ATPase 116 kDa subunit a-like [K02154]
107733440: V-type proton ATPase 116 kDa subunit a-like [K02154]
107742255: V-type proton ATPase 116 kDa subunit a-like isoform X1 [K02154]
107744150: V-type proton ATPase 116 kDa subunit a-like [K02154]
107744440: V-type proton ATPase 116 kDa subunit a-like isoform X1 [K02154]
tcirg1a (107749787): V-type proton ATPase 116 kDa subunit a-like isoform X1 [K02154]
107754956: V-type proton ATPase 116 kDa subunit a-like [K02154]
107755711: V-type proton ATPase 116 kDa subunit a isoform X1 [K02154]
107745898: V-type H+-transporting ATPase 16kDa proteolipid subunit [K02155]
107752728: V-type H+-transporting ATPase 16kDa proteolipid subunit [K02155]
107753042: V-type H+-transporting ATPase 16kDa proteolipid subunit [K02155]
107754334: V-type H+-transporting ATPase 16kDa proteolipid subunit [K02155]
107709897: phosphatidylinositol 3-kinase regulatory subunit gamma-like [K02649]
107711700: phosphatidylinositol 3-kinase regulatory subunit gamma-like [K02649]
pik3r3b (107717145): phosphatidylinositol 3-kinase regulatory subunit gamma-like [K02649]
107722495: phosphatidylinositol 3-kinase regulatory subunit beta-like [K02649]
pik3r3a (107727530): phosphatidylinositol 3-kinase regulatory subunit gamma isoform X1 [K02649]
107730332: phosphatidylinositol 3-kinase regulatory subunit alpha-like [K02649]
107731623: phosphatidylinositol 3-kinase regulatory subunit gamma-like [K02649]
107738919: phosphatidylinositol 3-kinase regulatory subunit alpha-like isoform X1 [K02649]
107713045: V-type H+-transporting ATPase 21kDa proteolipid subunit [K03661]
107730801: V-type H+-transporting ATPase 21kDa proteolipid subunit [K03661]
107716175: V-type H+-transporting ATPase S1 subunit [K03662]
atp6ap1b (107737500): V-type H+-transporting ATPase S1 subunit [K03662]
107749247: complement C3-like [K03990]
107749251: complement C3-like isoform X1 [K03990]
c3a.6 (107749254): complement C3-like [K03990]
107706365: mannose-binding protein C-like [K03991]
107738152: mannose-binding protein A-like [K03991]
107738249: LOW QUALITY PROTEIN: mannose-binding protein C-like [K03991]
107729213: ras-related C3 botulinum toxin substrate 1 [K04392]
107736604: ras-related C3 botulinum toxin substrate 1-like [K04392]
107745654: ras-related C3 botulinum toxin substrate 1-like [K04392]
107752410: ras-related C3 botulinum toxin substrate 1-like [K04392]
107733754: dynactin subunit 1-like [K04648]
107740766: dynactin subunit 1-like [K04648]
107747544: dynactin subunit 1-like [K04648]
dctn1a (107748035): dynactin subunit 1-like isoform X1 [K04648]
107705413: thrombospondin-2-like [K04659]
107705968: thrombospondin-4-B-like [K04659]
107707836: thrombospondin-2-like [K04659]
107714313: thrombospondin-3a-like [K04659]
thbs3a (107719129): thrombospondin-3a [K04659]
107720209: thrombospondin-4-B-like [K04659]
107731553: thrombospondin-3b-like [K04659]
107733073: thrombospondin-4-like [K04659]
107737158: thrombospondin-4-B [K04659]
thbs3b (107738600): thrombospondin-3b [K04659]
107739867: thrombospondin-2-like isoform X1 [K04659]
107747026: thrombospondin-4-like [K04659]
107755534: thrombospondin-2-like isoform X1 [K04659]
thbs4a (107756306): thrombospondin-4-B-like isoform X1 [K04659]
107708216: cystic fibrosis transmembrane conductance regulator-like [K05031; EC 5.6.1.6]
107738689: cystic fibrosis transmembrane conductance regulator-like [K05031; EC 5.6.1.6]
107750249: toll-like receptor 1 [K05398]
tap1 (107711531): antigen peptide transporter 1 [K05653; EC 7.4.2.14]
107715579: LOW QUALITY PROTEIN: antigen peptide transporter 1-like [K05653; EC 7.4.2.14]
107727316: antigen peptide transporter 2-like [K05654; EC 7.4.2.14]
107722944: actin, cytoplasmic 1 [K05692]
actb1 (107725373): actin, cytoplasmic 1 [K05692]
107725374: actin, cytoplasmic 1 [K05692]
107713907: integrin beta-1-like [K05719]
107721734: integrin beta-1-like [K05719]
itgb1a (107734314): integrin beta-1-like [K05719]
itgb1b (107749113): integrin beta-1-A-like [K05719]
107715877: tyrosine-protein kinase SYK-like isoform X1 [K05855; EC 2.7.10.2]
107736968: tyrosine-protein kinase SYK-like isoform X1 [K05855; EC 2.7.10.2]
cd36 (107710677): platelet glycoprotein 4 [K06259]
107755879: platelet glycoprotein 4-like [K06259]
107708962: integrin alpha-M-like [K06461]
107708963: integrin alpha-X-like [K06461]
107739438: integrin beta-2-like [K06464]
107755371: integrin beta-2-like [K06464]
107713336: integrin alpha-2-like [K06481]
107713338: integrin alpha-2-like [K06481]
107744091: integrin alpha-2-like [K06481]
107744146: integrin alpha-2-like [K06481]
107723722: integrin alpha-5-like [K06484]
itga5 (107756357): integrin alpha-5 [K06484]
itgav (107749889): integrin alpha-V [K06487]
107752904: integrin alpha-V-like [K06487]
107706862: integrin beta-3-like [K06493]
107727289: integrin beta-3-like [K06493]
itgb3a (107754700): integrin beta-3-like isoform X1 [K06493]
cd63 (107723742): CD63 antigen-like [K06497]
107756350: CD63 antigen-like [K06497]
107744542: lysosome-associated membrane glycoprotein 2-like isoform X1 [K06528]
lamp1a (107747072): lysosome-associated membrane glycoprotein 1 [K06528]
107748140: lysosome-associated membrane glycoprotein 1-like [K06528]
107751063: lysosome-associated membrane glycoprotein 1-like [K06528]
107752011: lysosome-associated membrane glycoprotein 2-like isoform X1 [K06528]
107756770: lysosome-associated membrane glycoprotein 1-like [K06528]
107714123: CD209 antigen-like protein E isoform X1 [K06563]
itgb5 (107723672): integrin beta-5-like [K06588]
107725247: integrin beta-5-like isoform X1 [K06588]
107705861: major histocompatibility complex class I-related gene protein-like isoform X1 [K06751]
107705998: major histocompatibility complex class I-related gene protein-like [K06751]
107710059: H-2 class I histocompatibility antigen, L-D alpha chain-like [K06751]
107710541: BOLA class I histocompatibility antigen, alpha chain BL3-7-like [K06751]
107714279: major histocompatibility complex class I-related gene protein-like [K06751]
107714291: major histocompatibility complex class I-related gene protein-like [K06751]
107719853: H-2 class I histocompatibility antigen, Q10 alpha chain-like [K06751]
107719858: patr class I histocompatibility antigen, B-1 alpha chain-like [K06751]
107721465: major histocompatibility complex class I-related gene protein-like [K06751]
107722804: major histocompatibility complex class I-related gene protein-like [K06751]
107724758: major histocompatibility complex class I-related gene protein-like isoform X1 [K06751]
107731318: uncharacterized protein LOC107731318 [K06751]
107733058: H-2 class I histocompatibility antigen, alpha chain-like [K06751]
107743949: BOLA class I histocompatibility antigen, alpha chain BL3-6-like [K06751]
107746764: zinc-alpha-2-glycoprotein-like [K06751]
107748846: HLA class I histocompatibility antigen, Cw-3 alpha chain-like [K06751]
107748847: H-2 class I histocompatibility antigen, alpha chain-like [K06751]
107751699: RT1 class I histocompatibility antigen, AA alpha chain-like [K06751]
107754449: class I histocompatibility antigen, Non-RT1.A alpha-1 chain-like [K06751]
107755195: major histocompatibility complex class I-related gene protein-like [K06751]
107711535: H-2 class II histocompatibility antigen, A-U alpha chain-like [K06752]
107719895: HLA class II histocompatibility antigen, DP alpha 1 chain-like [K06752]
107719896: H-2 class II histocompatibility antigen, A-K beta chain-like [K06752]
107726502: HLA class II histocompatibility antigen, DP alpha 1 chain-like [K06752]
107726971: H-2 class II histocompatibility antigen, A-U alpha chain-like [K06752]
107726976: H-2 class II histocompatibility antigen, E-S beta chain-like isoform X1 [K06752]
107733255: H-2 class II histocompatibility antigen, I-E beta chain-like [K06752]
107733264: mamu class II histocompatibility antigen, DR alpha chain-like [K06752]
107733971: H-2 class II histocompatibility antigen, I-E beta chain-like [K06752]
107733972: H-2 class II histocompatibility antigen, A-Q alpha chain-like [K06752]
107737221: SLA class II histocompatibility antigen, DQ haplotype D beta chain-like [K06752]
107738563: HLA class II histocompatibility antigen, DP alpha 1 chain-like [K06752]
107739432: H-2 class II histocompatibility antigen, A-U alpha chain-like [K06752]
107748988: H-2 class II histocompatibility antigen, A-U alpha chain-like [K06752]
107749075: H-2 class II histocompatibility antigen, E-D beta chain-like [K06752]
107753134: rano class II histocompatibility antigen, A beta chain-like [K06752]
107755688: mamu class II histocompatibility antigen, DR alpha chain-like [K06752]
107755690: H-2 class II histocompatibility antigen, I-E beta chain-like [K06752]
107758408: HLA class II histocompatibility antigen, DP alpha 1 chain-like [K06752]
107758410: H-2 class II histocompatibility antigen, E-S beta chain-like [K06752]
107758411: RLA class II histocompatibility antigen, DP alpha-1 chain-like [K06752]
107758413: rano class II histocompatibility antigen, A beta chain-like [K06752]
107758414: HLA class II histocompatibility antigen, DP alpha 1 chain-like [K06752]
107710248: immunoglobulin heavy chain [K06856]
sec61g (107727235): protein transport protein SEC61 subunit gamma and related proteins [K07342]
107758289: protein transport protein SEC61 subunit gamma and related proteins [K07342]
107706804: tubulin alpha chain, testis-specific-like [K07374]
107706828: tubulin alpha-8 chain-like [K07374]
107707017: tubulin alpha chain [K07374]
107707018: tubulin alpha-1C chain [K07374]
107711852: tubulin alpha chain, testis-specific-like [K07374]
107714908: tubulin alpha-1A chain-like [K07374]
107715008: tubulin alpha-1C chain-like isoform X1 [K07374]
107715010: tubulin alpha chain [K07374]
107716782: tubulin alpha-1D chain-like [K07374]
107716784: tubulin alpha chain-like [K07374]
107721602: tubulin alpha chain isoform X1 [K07374]
107728065: tubulin alpha-8 chain-like [K07374]
107730881: tubulin alpha-1 chain-like [K07374]
107730893: tubulin alpha chain-like [K07374]
107737359: tubulin alpha chain-like [K07374]
107750052: tubulin alpha chain-like [K07374]
107750365: tubulin alpha chain-like [K07374]
107751447: tubulin alpha-8 chain [K07374]
107752109: tubulin alpha chain-like [K07374]
tubb2 (107705122): tubulin beta chain-like [K07375]
107708052: tubulin beta-3 chain-like [K07375]
107708604: tubulin beta chain-like [K07375]
107710469: tubulin beta-4B chain-like [K07375]
107711200: tubulin beta-4B chain-like [K07375]
tubb6 (107713703): tubulin beta-5 chain [K07375]
107714572: tubulin beta-1 chain-like [K07375]
107717448: tubulin beta chain-like isoform X1 [K07375]
107721089: tubulin beta-1 chain isoform X1 [K07375]
tubb4ba (107723351): tubulin beta-4B chain [K07375]
107723398: tubulin beta chain [K07375]
107729746: tubulin beta chain-like [K07375]
107735105: tubulin beta-5 chain-like [K07375]
107740928: tubulin beta-4B chain-like [K07375]
107749250: tubulin beta chain-like [K07375]
107758509: tubulin beta-4B chain-like [K07375]
rac2 (107732889): ras-related C3 botulinum toxin substrate 2 isoform X1 [K07860]
107733870: ras-related C3 botulinum toxin substrate 2-like [K07860]
rab27a (107708299): ras-related protein Rab-27A [K07885]
rab27a (107735066): ras-related protein Rab-27A isoform X1 [K07885]
rab27b (107717702): ras-related protein Rab-27B-like isoform X1 [K07886]
107707637: ras-related protein Rab-5A [K07887]
107716989: ras-related protein Rab-5A-like [K07887]
107739563: ras-related protein Rab-5A-like [K07887]
rab5aa (107748683): ras-related protein Rab-5A [K07887]
rab5b (107733645): ras-related protein Rab-5B-like [K07888]
107738511: ras-related protein Rab-5B-like [K07888]
107729178: ras-related protein Rab-5C [K07889]
107755567: ras-related protein Rab-5C-like [K07889]
107710836: ras-related protein Rab-7a-like [K07897; EC 3.6.5.2]
107727792: ras-related protein Rab-7a-like isoform X1 [K07897; EC 3.6.5.2]
107728368: ras-related protein Rab-7a-like [K07897; EC 3.6.5.2]
107741675: ras-related protein Rab-7a-like [K07897; EC 3.6.5.2]
107749471: ras-related protein Rab-7a-like [K07897; EC 3.6.5.2]
107753337: ras-related protein Rab-7a [K07897; EC 3.6.5.2]
107753785: ras-related protein Rab-7a [K07897; EC 3.6.5.2]
107758645: ras-related protein Rab-7a-like [K07897; EC 3.6.5.2]
ncf2 (107724396): neutrophil cytosolic factor 2 [K08010]
107717653: neutrophil cytosolic factor 4 [K08012]
ncf4 (107720346): neutrophil cytosolic factor 4 [K08012]
107733432: LOW QUALITY PROTEIN: calnexin-like [K08054]
107746060: calnexin-like isoform X1 [K08054]
107746155: calnexin-like [K08054]
107717161: calreticulin-like [K08057]
107723933: calreticulin-like [K08057]
107742789: calreticulin-like [K08057]
107743868: calreticulin-like [K08057]
107750920: calreticulin-like [K08057]
107752434: calreticulin-like [K08057]
107705468: phosphoinositide 3-kinase regulatory subunit 4-like [K08333; EC 2.7.11.1]
107755706: phosphoinositide 3-kinase regulatory subunit 4-like [K08333; EC 2.7.11.1]
becn1 (107748939): beclin [K08334]
atg12 (107737908): ubiquitin-like protein ATG12 [K08336]
107750032: ubiquitin-like modifier-activating enzyme ATG7 [K08337]
atg7 (107758190): ubiquitin-like modifier-activating enzyme ATG7 [K08337]
107714408: autophagy-related protein 5 [K08339]
atg5 (107720168): autophagy-related protein 5 [K08339]
107724707: gamma-aminobutyric acid receptor-associated protein-like 1 isoform X1 [K08341]
107726389: gamma-aminobutyric acid receptor-associated protein-like [K08341]
107728423: gamma-aminobutyric acid receptor-associated protein-like 2 [K08341]
gabarapb (107738334): gamma-aminobutyric acid receptor-associated protein [K08341]
gabarapl2 (107740242): gamma-aminobutyric acid receptor-associated protein-like 2 [K08341]
107744286: gamma-aminobutyric acid receptor-associated protein-like 1 [K08341]
107744462: gamma-aminobutyric acid receptor-associated protein-like [K08341]
107747383: gamma-aminobutyric acid receptor-associated protein [K08341]
107715894: cysteine protease ATG4A-like [K08342; EC 3.4.22.-]
107731653: cysteine protease ATG4C-like [K08342; EC 3.4.22.-]
atg4b (107733249): cysteine protease ATG4B isoform X1 [K08342; EC 3.4.22.-]
107741356: cysteine protease ATG4D-like [K08342; EC 3.4.22.-]
107742446: cysteine protease ATG4A-like [K08342; EC 3.4.22.-]
107747444: cysteine protease ATG4D-like isoform X1 [K08342; EC 3.4.22.-]
107751629: cysteine protease ATG4D-like isoform X1 [K08342; EC 3.4.22.-]
107752656: cysteine protease ATG4B-like [K08342; EC 3.4.22.-]
107756999: cysteine protease ATG4D-like [K08342; EC 3.4.22.-]
atg3 (107713119): ubiquitin-like-conjugating enzyme ATG3 isoform X1 [K08343]
107752093: ubiquitin-like-conjugating enzyme ATG3 [K08343]
107719425: syntaxin-7-like [K08488]
107742733: syntaxin-7-like [K08488]
stx18 (107745709): syntaxin 18 [K08492]
107733150: synaptosomal-associated protein 23-like isoform X1 [K08508]
107733153: synaptosomal-associated protein 23-like [K08508]
107752778: synaptosomal-associated protein 23-like isoform X1 [K08508]
107752804: synaptosomal-associated protein 23-like [K08508]
107746157: vesicle-associated membrane protein 7-like [K08515]
107753206: vesicle-associated membrane protein 7-like [K08515]
107706198: protein transport protein SEC61 subunit beta [K09481]
107723518: protein transport protein SEC61 subunit beta [K09481]
colec12 (107713963): collectin sub-family member 12 [K10062]
107751569: collectin sub-family member 12 [K10062]
m6pr (107744715): cation-dependent mannose-6-phosphate receptor-like isoform X1 [K10089]
107748841: cation-dependent mannose-6-phosphate receptor-like [K10089]
107717772: toll-like receptor 2 [K10159]
tlr2 (107722930): toll-like receptor 2 type-2 isoform X1 [K10159]
107708380: toll-like receptor 4 [K10160]
107708382: toll-like receptor 4 [K10160]
107708458: toll-like receptor 4 [K10160]
107747448: toll-like receptor 4 [K10160]
107757212: toll-like receptor 6 [K10169]
107732031: LOW QUALITY PROTEIN: cytoplasmic dynein 1 heavy chain 1-like [K10413]
dync2h1 (107725746): LOW QUALITY PROTEIN: cytoplasmic dynein 2 heavy chain 1 [K10414]
107709079: LOW QUALITY PROTEIN: cytoplasmic dynein 1 intermediate chain 2-like [K10415]
107714767: cytoplasmic dynein 1 intermediate chain 1-like isoform X1 [K10415]
107723579: cytoplasmic dynein 1 intermediate chain 1-like isoform X1 [K10415]
dync1i1a (107731605): cytoplasmic dynein 1 intermediate chain 1-like isoform X1 [K10415]
107742966: cytoplasmic dynein 1 intermediate chain 2-like [K10415]
dync1i2a (107745262): cytoplasmic dynein 1 intermediate chain 2-like [K10415]
107746612: cytoplasmic dynein 1 intermediate chain 2-like [K10415]
107706262: cytoplasmic dynein 1 light intermediate chain 1-like isoform X1 [K10416]
107710339: cytoplasmic dynein 1 light intermediate chain 1-like isoform X1 [K10416]
107725024: cytoplasmic dynein 1 light intermediate chain 2-like [K10416]
dync1li2 (107728698): cytoplasmic dynein 1 light intermediate chain 2 isoform X1 [K10416]
dync2li1 (107733710): cytoplasmic dynein 2 light intermediate chain 1 isoform X1 [K10417]
107747586: cytoplasmic dynein 2 light intermediate chain 1-like [K10417]
dynll2a (107714179): dynein light chain 2, cytoplasmic [K10418]
107727916: dynein light chain 2, cytoplasmic [K10418]
107731980: dynein light chain 2, cytoplasmic [K10418]
dynll1 (107754423): dynein light chain 1, cytoplasmic [K10418]
107727773: dynein light chain roadblock-type 1-like [K10419]
107727834: dynein light chain roadblock-type 1-like [K10419]
dynlrb2 (107742066): dynein light chain roadblock-type 2 isoform X1 [K10419]
107749441: dynein light chain roadblock-type 1-like [K10419]
dynlt1a (107721007): dynein light chain Tctex-type 1 [K10420]
dynlt1b (107729018): dynein light chain Tctex-type 1-like isoform X1 [K10420]
107737214: dynein light chain Tctex-type 3-like [K10420]
107737243: dynein light chain Tctex-type 1-like [K10420]
dctn2 (107734604): dynactin subunit 2 isoform X1 [K10424]
107758173: dynactin subunit 2-like [K10424]
107713912: dynactin subunit 3-like [K10425]
107726235: dynactin subunit 3-like [K10425]
107749746: dynactin subunit 4 isoform X1 [K10426]
107750360: dynactin subunit 4-like isoform X1 [K10426]
107719975: dynactin subunit 5-like [K10427]
107721475: dynactin subunit 5 [K10427]
107714472: dynactin subunit 6-like [K10428]
dctn6 (107719240): dynactin subunit 6 isoform X1 [K10428]
107707525: microtubule-associated proteins 1A/1B light chain 3B [K10435]
map1lc3c (107713235): microtubule-associated proteins 1A/1B light chain 3C isoform X1 [K10435]
107714047: microtubule-associated proteins 1A/1B light chain 3B-like [K10435]
107727833: microtubule-associated proteins 1A/1B light chain 3A [K10435]
map1lc3cl (107730672): microtubule-associated proteins 1A/1B light chain 3C-like [K10435]
107749440: microtubule-associated proteins 1A/1B light chain 3A-like [K10435]
107756447: microtubule-associated proteins 1A/1B light chain 3C-like [K10435]
107713297: eosinophil peroxidase-like [K10789; EC 1.11.2.2]
sec61a1a (107711044): protein transport protein SEC61 subunit alpha [K10956]
107713494: protein transport protein SEC61 subunit alpha [K10956]
107748391: protein transport protein SEC61 subunit alpha [K10956]
107750248: protein transport protein SEC61 subunit alpha [K10956]
107706934: aminopeptidase Ey-like [K11140; EC 3.4.11.2]
anpepa (107706939): aminopeptidase N-like [K11140; EC 3.4.11.2]
107713998: aminopeptidase N-like [K11140; EC 3.4.11.2]
107720513: aminopeptidase N-like [K11140; EC 3.4.11.2]
107720521: aminopeptidase N-like [K11140; EC 3.4.11.2]
anpeplb (107738684): aminopeptidase N-like [K11140; EC 3.4.11.2]
107741007: aminopeptidase N-like [K11140; EC 3.4.11.2]
hgs (107711191): hepatocyte growth factor-regulated tyrosine kinase substrate [K12182]
107722883: hepatocyte growth factor-regulated tyrosine kinase substrate [K12182]
107749303: early endosome antigen 1-like [K12478]
107726721: nitric oxide synthase, brain-like [K13240; EC 1.14.13.39]
nos1 (107755829): nitric oxide synthase, brain [K13240; EC 1.14.13.39]
107721995: syntaxin-4-like isoform X1 [K13502]
stx4 (107734241): syntaxin-4-like isoform X1 [K13502]
vamp2 (107742350): vesicle-associated membrane protein 2-like [K13504]
107712603: syntaxin-12-like [K13813]
107714424: syntaxin-12-like [K13813]
107749591: syntaxin-12-like [K13813]
107754927: syntaxin-12-like [K13813]
107729508: coronin-1A-like isoform X1 [K13882]
107732842: coronin-1A-like [K13882]
107732871: coronin-1A-like [K13882]
107756964: RILP-like protein 1 [K13883]
107741655: scavenger receptor class B member 1-like isoform X1 [K13885]
107758624: scavenger receptor class B member 1-like isoform X1 [K13885]
107730081: lysozyme C, milk isozyme-like [K13915; EC 3.2.1.17]
107718702: beta-centractin [K16575]
107758651: beta-centractin-like [K16575]
actr10 (107713861): actin-related protein 10 [K16576]
107719693: thrombospondin-1-like [K16857]
107721311: thrombospondin-1-like [K16857]
thbs1a (107743901): thrombospondin-1-like isoform X1 [K16857]
107756566: thrombospondin-1-like [K16857]
107725749: autophagy-related protein 16-like [K17890]
107756221: autophagy-related protein 16-like isoform X1 [K17890]
107708594: oxysterol-binding protein-related protein 1-like [K20174]
107708810: oxysterol-binding protein-related protein 2-like [K20174]
107756379: oxysterol-binding protein-related protein 2-like [K20174]
107744603: vacuolar protein sorting-associated protein 11 homolog isoform X1 [K20179]
107747034: vacuolar protein sorting-associated protein 11 homolog [K20179]
107705536: vacuolar protein sorting-associated protein 16 homolog isoform X1 [K20180]
vps16 (107706675): vacuolar protein sorting-associated protein 16 homolog [K20180]
vps18 (107739368): vacuolar protein sorting-associated protein 18 homolog [K20181]
107728179: vacuolar protein sorting-associated protein 33A [K20182]
vps33a (107739989): vacuolar protein sorting-associated protein 33A-like [K20182]
107707670: vam6/Vps39-like protein isoform X1 [K20183]
107758712: vam6/Vps39-like protein [K20183]
107722032: vacuolar protein sorting-associated protein 41 homolog isoform X1 [K20184]
107748298: vacuolar protein sorting-associated protein 41 homolog [K20184]
uvrag (107746983): UV radiation resistance-associated gene protein [K21249]
107751378: UV radiation resistance-associated gene protein [K21249]
107713344: voltage-gated hydrogen channel 1-like [K22644]
hvcn1 (107744097): voltage-gated hydrogen channel 1-like isoform X1 [K22644]
107711149: dynamin-2 [K23484; EC 3.6.5.5]
dnm2b (107742527): dynamin-2 isoform X1 [K23484; EC 3.6.5.5]
107744975: dynamin-2-like [K23484; EC 3.6.5.5]
107718693: bactericidal permeability-increasing protein-like [K25374]
107726153: bactericidal permeability-increasing protein-like [K25374]
ccz1 (107753422): vacuolar fusion protein CCZ1, animal type [K27045]
107753155: GTPase-activating protein and VPS9 domain-containing protein 1-like [K27566]
